A KEGG organism pathway
Organism: Acidaminococcus intestini (Prokaryotes > Bacteria > other Bacillota > Acidaminococcus)
Projected from a reference pathway through KEGG orthologs, so not all of it need apply to this organism.

## Reaction sequence 1
Step 1: UDP-glucose => UDP-glucuronate. UDP-glucose + H2O + 2 NAD+ <=> UDP-glucuronate + 2 NADH + 2 H+ (R00286, EC 1.1.1.22). Catalysed by UDPglucose 6-dehydrogenase: ugd (Acin_0486).
Step 2: UDP-glucuronate <=> UDP-D-galacturonate (R01385, EC 5.1.3.6). Catalysed by UDP-glucuronate 4-epimerase: Acin_0072.

## Further reactions
* D-Glucuronolactone <=> D-Glucarate. D-Glucuronolactone + NAD+ + 2 H2O <=> D-Glucarate + NADH + H+ (R02957, EC 1.2.1.3). Catalysed by aldehyde dehydrogenase (NAD+): Acin_0724, Acin_2364.
* D-Glucarate <=> 5-Dehydro-4-deoxy-D-glucarate. D-Glucarate <=> 5-Dehydro-4-deoxy-D-glucarate + H2O (R02752, EC 4.2.1.40). Catalysed by glucarate dehydratase: gudD (Acin_1572).
* 2,5-Dioxopentanoate <=> 2-Oxoglutarate. 2,5-Dioxopentanoate + NADP+ + H2O <=> 2-Oxoglutarate + NADPH + H+ (R00264, EC 1.2.1.3). Catalysed by aldehyde dehydrogenase (NAD+): Acin_0724, Acin_2364.
* D-Glucarate <=> 2-Dehydro-3-deoxy-D-glucarate. D-Glucarate <=> 2-Dehydro-3-deoxy-D-glucarate + H2O (R08056, EC 4.2.1.40). Catalysed by glucarate dehydratase: gudD.
* D-Galactarate <=> 5-Dehydro-4-deoxy-D-glucarate. D-Galactarate <=> 5-Dehydro-4-deoxy-D-glucarate + H2O (R05608, EC 4.2.1.42). Catalysed by galactarate dehydratase: garD (Acin_1539).

The pathway described above: Ascorbate and aldarate metabolism - Acidaminococcus intestini
KEGG pathway ain00053
Class: Metabolism > Carbohydrate metabolism

## Modules complete in this genome
* UDP-GlcA/GalA biosynthesis, UDP-Glc => UDP-GlcA => UDP-GalA (M00999)
